MapMan bin: Cell cycle organisation > DNA replication > elongation > single-stranded-DNA binding RPA complex > component RPA2
Species: Pisum sativum
Database: MapMan bin assignment (PLAZA 5.0)
Identifier: 13.2.3.5.2
Parent bin: Cell cycle organisation > DNA replication > elongation > single-stranded-DNA binding RPA complex

Genes assigned to this bin (3):
- Psat0s312g0040
- Psat5g275120
- Psat6g007800
